7-cyano-7-deazaguanine biosynthesis in Streptomyces qinzhouensis

Class: Purine metabolism. Proteins placed by automatic annotation (unreviewed entries).

Member: 6-carboxytetrahydropterin synthase (EC 4.1.2.50). Genes: FQU76_01225 (A0A5B8J294)
  7,8-dihydroneopterin 3'-triphosphate + H2O = 6-carboxy-5,6,7,8-tetrahydropterin + triphosphate + acetaldehyde + 2 H(+) [RHEA:27966]
Member: 7-carboxy-7-deazaguanine synthase (EC 4.3.99.3). Genes: queE (FQU76_01220, A0A5B8J2F4)
  6-carboxy-5,6,7,8-tetrahydropterin + H(+) = 7-carboxy-7-carbaguanine + NH4(+) [RHEA:27974]
Member: 7-cyano-7-deazaguanine synthase (EC 6.3.4.20). Genes: queC (FQU76_01230, A0A5B8IBA1)
  7-carboxy-7-carbaguanine + NH4(+) + 2 ATP = 7-cyano-7-carbaguanine + 2 AMP + 2 diphosphate + 2 H(+) [RHEA:27982]
